A KEGG organism pathway
Organism: Flavobacterium okayamense (Prokaryotes > Bacteria > Bacteroidota > Flavobacterium)
Projected from a reference pathway through KEGG orthologs, so not all of it need apply to this organism.
Only part of this genome's gene assignments is listed here.

[Reactions]
- Acetyl-CoA => Malonyl-CoA. ATP + Acetyl-CoA + HCO3- <=> ADP + Orthophosphate + Malonyl-CoA (R00742, EC 6.4.1.2). Catalysed by acetyl-CoA carboxylase carboxyl transferase subunit alpha: accA (KK2020170_24880); acetyl-CoA carboxylase carboxyl transferase subunit beta: accD (KK2020170_03530); acetyl-CoA carboxylase biotin carboxyl carrier protein: accB (KK2020170_04960).
- Succinate <=> Fumarate. Quinone + Succinate <=> Hydroquinone + Fumarate (R02164, EC 1.3.5.1). Catalysed by succinate dehydrogenase flavoprotein subunit: sdhA (KK2020170_05280); succinate dehydrogenase iron-sulfur subunit: sdhB (KK2020170_05270); succinate dehydrogenase cytochrome b subunit: KK2020170_05290.
- Fumarate <=> (S)-Malate. (S)-Malate <=> Fumarate + H2O (R01082, EC 4.2.1.2). Catalysed by fumarate hydratase, class I: fumB (KK2020170_07420); fumarate hydratase, class II: fumC (KK2020170_20790).
- Oxaloacetate => (S)-Malate. (S)-Malate + NAD+ <=> Oxaloacetate + NADH + H+ (R00342, EC 1.1.1.37). Catalysed by malate dehydrogenase: mdh (KK2020170_15970).
- Succinate => Succinyl-CoA. ATP + Succinate + CoA <=> ADP + Orthophosphate + Succinyl-CoA (R00405, EC 6.2.1.5). Catalysed by succinyl-CoA synthetase alpha subunit: sucD (KK2020170_16720); succinyl-CoA synthetase beta subunit: sucC (KK2020170_24060).
- 2-Oxoglutarate => Isocitrate. Isocitrate + NADP+ <=> 2-Oxoglutarate + CO2 + NADPH + H+ (R00267, EC 1.1.1.42). Catalysed by isocitrate dehydrogenase: leuB (KK2020170_11780), icd (KK2020170_16250).
- Isocitrate => cis-Aconitate. Isocitrate <=> cis-Aconitate + H2O (R01900, EC 4.2.1.3). Catalysed by aconitate hydratase: acnA (KK2020170_00150).
- cis-Aconitate => Citrate. Citrate <=> cis-Aconitate + H2O (R01325, EC 4.2.1.3). Catalysed by aconitate hydratase: acnA.
- 10-Formyltetrahydrofolate => 5,10-Methenyltetrahydrofolate. 5,10-Methenyltetrahydrofolate + H2O <=> 10-Formyltetrahydrofolate + H+ (R01655, EC 3.5.4.9). Catalysed by methylenetetrahydrofolate dehydrogenase (NADP+) / methenyltetrahydrofolate cyclohydrolase: folD (KK2020170_00260).
- 5,10-Methenyltetrahydrofolate => 5,10-Methylenetetrahydrofolate. 5,10-Methylenetetrahydrofolate + NADP+ <=> 5,10-Methenyltetrahydrofolate + NADPH (R01220, EC 1.5.1.5). Catalysed by methylenetetrahydrofolate dehydrogenase (NADP+) / methenyltetrahydrofolate cyclohydrolase: folD.
- Acetate => Acetyl-CoA. ATP + Acetate + CoA <=> AMP + Diphosphate + Acetyl-CoA (R00235, EC 6.2.1.1). Catalysed by acetyl-CoA synthetase: acsA (KK2020170_19920).

This pathway is Carbon fixation pathways in prokaryotes - Flavobacterium okayamense.
KEGG pathway fok00720
Class: Metabolism > Energy metabolism
